Organism: Actinocatenispora rupis. Proteins placed by automatic annotation (unreviewed entries).

Other members. Genes: pafA (Aru02nite_20030, A0A8J3ND42)

Pathway: protein pupylation (protein modification) in Actinocatenispora rupis.
